Phytohormone action > cytokinin > transport
Glycine max, MapMan bin assignment (PLAZA 5.0)

Identifier: 11.4.4
Parent bin: Phytohormone action > cytokinin
Child terms with annotated genes: Phytohormone action > cytokinin > transport > cytokinin transporter (ABCG14) (8)

Phytohormone action > cytokinin > transport > cytokinin transporter (ABCG14) (8):
LOC100776279 LOC100780191 LOC100781419 LOC100783696 LOC100792991 LOC100794774 LOC100797574 LOC100810165
